External stimuli response > temperature > heat response > organellar chaperone (Clp-p/Clp-m)
Oryza sativa ssp. indica, MapMan bin assignment (PLAZA 5.0)

Identifier: 26.4.2.4
Parent bin: External stimuli response > temperature > heat response

Genes assigned to this bin (2):
- OsR498G0203098600.01
- OsR498G0306246900.01
